Organism: Arabidopsis thaliana
Source: PlantRegMap
Method: promoter scan with the factor's binding motif, no further support

Genes with the motif in their promoter (520):
AT2G44925, AT1G23150, RAD23C, AT1G52430, AT1G51055, U6-29, ROC4, AT1G03660, AT3G58877, AT5G50650, MOS2, AT1G10320, MLP43, AT5G53960, CNGC1, PERK4, AT2G23400, MIOX2, AT5G11850, AT4G19520, AT3G57850, AT4G37850, AT2G02890, AT2G38970, AT1G27270,
AT2G41170, AT3G32400, AT1G43010, PP2-B10, AT5G09700, UGLYAH, AT2G10014, TIM17-1, AT5G47190, AT1G18900, AT4G17080, AT2G35430, AT5G38155, AT5G14890, RNR1, AT5G18490, AT1G29100, AT5G07610, AT4G28010, AT2G33950, AT3G44580, AT2G16880, AT2G11522, GAD5, HA5,
AT3G08620, AT3G24870, AT5G10080, AT5G10980, AT1G69090, SIP4, AT4G36530, MUR3, CYCA3;3, AT1G80990, AT3G03405, TET13, AT5G12323, AT4G13400, AT4G25580, PAD3, AT1G05220, AT3G50674, AT3G47540, AT5G18500, AT4G08740, AT3G02590, AT4G28290, AT4G32110, TRM82,
AT5G64541, IAA29, RecQl3, AT5G01720, PLL5, WLIM2a, AT5G28190, AT1G05925, AT2G18193, PP2-B5, AT3G02400, AT4G11410, AT3G03510, AT5G35631, AT4G03030, PP2-B4, CYP96A11, AT3G18120, AT4G22265, TOC75-I, AT1G26410, AT3G58890, FKF1, TCP5, AT1G55160,
AT4G02715, SHI, AT1G32570, AT1G67600, TET3, AT1G24090, AT3G02030, AT2G11778, AT2G12880, AGL51, AT5G42320, DPB, AT2G43890, iPGAM1, AT1G51840, AT1G79080, AT3G10760, PUM8, AT5G11370, AT4G02110, AT4G28330, AT1G50400, AT3G05350, AT5G14500, SCAMP5,
RPN12b, AT3G43970, emb2004, AT5G65440, AT4G08874, AT3G44783, AT1G30600, AUG3, AT5G09430, AT4G13445, scpl4, AT2G07440, AT5G66052, EMB2816, PBA1, AT1G80530, CXIP2, AT1G28510, AT5G42490, AT5G04060, AT2G10560, AT4G03600, AT5G13360, GSTF4, AT4G33900,
AT3G18870, AT1G02813, AT3G26720, AT3G11350, GH9B17, AT2G26800, UNE5, AT5G39240, KEA5, AT5G36820, AT1G15680, AT1G23149, AT1G05740, AT5G33399, CYP96A14P, GLP10, AT4G36970, AT1G20760, AT5G08535, SCAMP2, AT3G21338, PHYB, AT5G47290, AT3G19508, AT2G34030,
AT5G59490, AT1G14688, AT1G67020, AT2G18190, AT3G18880, AT1G75260, WRKY8, AT5G07600, AT4G38552, ACYB-2, AT1G21529, AT2G20380, AT2G37320, AT1G21528, AT5G45990, TAF11b, AT1G05270, AGL78, SKdZeta, AT3G26010, AT3G23660, AT2G30550, AT5G66780, DUO3, ATGSTF13,
AT2G12170, AT1G57730, AT1G59725, AT3G16851, AT2G29300, AT3G24850, AT5G44690, AT1G27260, AT2G40860, AT4G22720, GLX2-5, MIR169h, AT5G12980, AT1G48953, RKF2, AT4G24290, AT5G52605, TAPX, NDR1, AT1G56085, AT2G22201, AT5G60310, AT5G26114, AT4G04925, AT4G37685,
AT1G34830, AT1G50390, BT2, EOL2, ADH1, AT4G02230, AT5G39460, AT1G57565, AT3G10986, ABCF2, AT1G63790, AT5G24050, UBQ12, AT1G10790, SCL13, AT1G61880, TRFL10, TOC159, AT5G67640, AT1G67855, PELPK2, AT4G30872, AT5G66815, AT2G46620, AT5G67550,
AT1G71900, ALAAT2, AT4G38560, AT2G30150, AT4G02880, FHY1, AT1G65550, AT2G40081, AT2G16668, AT2G02370, AT2G18721, AT1G53039, AT3G28610, AT1G64850, AT5G46850, AT1G55710, AT2G20760, CYCA1;2, AT2G21390, AT2G18720, GPCR, AT1G70960, AT3G08947, AT3G09340, PIMT2,
AT2G29810, AT5G01445, EPR1, AT1G69630, HEMA2, sks8, AT3G11415, AT4G19645, AT2G21630, AT3G52040, AT2G39650, GATB, PREP2, SCRL1, AT2G43960, AT2G14635, XTH11, MYC2, DPE2, AT1G30680, OLEO4, ILL5, KRP6, AT2G33200, FLS5,
AT2G25970, SK6, SKIP4, AT4G31620, AT1G80320, AT5G42203, AT2G04840, AT5G32597, AT5G42150, GAUT13, MEE29, AT4G22505, AT3G20180, AT4G21020, AT1G34050, ROPGEF13, HAM1, AT1G18170, AT1G80980, DRP4C, AT5G35660, AT3G20350, ATMG01110, AT1G30580, AT2G45590,
AT3G22180, VPS26A, AT5G47300, AT3G60340, DBR1, AT5G50230, AT4G19580, AT1G72940, PP2-A6, AT3G07640, AT1G64563, HOL2, SCPL43, ADR1-L3, AT1G17510, MIR164c, DIP2, AT5G57480, AT1G77480, AT3G53980, IMP4, AT5G28010, AT1G18910, AT3G53490, AT5G51840,
ARP, AT4G10420, AT1G47680, AT1G12020, MBF1A, AT5G02730, AT1G62870, AT3G43682, AIG2L, AT5G63690, AT4G28005, AT1G18210, PIRL1, AT4G18030, SIGA, AK-HSDH I, AT1G44180, ACT9, RHON1, AT5G24040, AT3G09330, CYCD3;3, SKU5, AT1G11640, AT1G49980,
AT3G60420, EIF4B2, AT2G27700, AT5G63270, AT5G25430, AT3G47040, AT4G27050, AT1G10330, AT5G36730, ATMG00300, AT1G08790, AT3G10590, AT2G18330, AT5G14110, SUB1, AT1G55152, MGT7, PHB5, AT4G11730, TIL, AT2G02660, AT3G52350, RBL10, NAC071, AT1G20750,
CYP710A1, AT3G54070, AT3G44755, AT1G33820, AT1G77890, AT2G29780, GGPS2, UBC25, AT1G64050, AT5G22040, AT5G55150, AT2G23830, AT4G14330, AT5G10340, AT3G61340, AT5G46013, AT5G50550, LQY1, AT1G34795, AT3G26115, AT5G01390, CYP89A7, AGL101, AT1G34315, AT5G39865,
CYP89A3, AT1G71070, PAD2, AT5G12280, CYP705A12, AGL97, EMB2752, AT5G10070, AT4G31690, AT1G56540, HA8, DRT112, AT1G69030, AT1G71520, AT2G22360, AT1G05930, NDA1, AT3G57020, ZF3, AT4G31150, AT4G28170, AT5G65470, AT3G23350, CYSA, AT1G09410,
RA-5, NAP1;3, ATMAP65-6, AT1G26390, AT3G57970, PFD6, AT1G09400, CRK6, AT3G02460, AT3G62310, ZIP4, HDG4, AT2G25370, AT3G47660, AT4G26350, AT5G52540, AT5G54420, AT3G22121, AT1G22910, CPISCA, AT2G22200, FUT10, AT1G49900, AT4G10370, AT1G52330,
AT4G05380, RFC3, AT1G66780, DREB2C, AT4G15955, WAG1, XTH17, AT5G06970, AT1G24080, AT1G57690, PMI15, AT1G34825, WAK2, GATA14, GAE2, AT5G12090, AT1G69300, CPK20, AT3G15870, rbcL, AT3G02650, XTH28, AT2G25300, AT2G42670, HTA10,
TAF13, CYP97B3, AT5G38500, AT1G63540, AT3G09570, MYB86, AT5G27310, MIR864, AT1G05670, AT3G14730, RR10, AT4G08730, AT4G18692, AT4G39952, AT2G14800, AT1G28610, AT4G24810, AT1G34910, AT1G55240, ELF4

Regulon: NAC075 targets
Transcription factor gene: AT4G29230
Family: NAC
Product: NAC domain containing protein 75
